Phenylpropanoid biosynthesis - Populus alba (white poplar)
KEGG pathway palz00940
Organism: Populus alba (white poplar) (Eukaryotes > Plants > Eudicots > Willow family)
The steps and any description are KEGG's general ones. This genome's genes are matched to them by orthology.
Class: Metabolism > Biosynthesis of other secondary metabolites

Phenylpropanoids are a group of plant secondary metabolites derived from phenylalanine and having a wide variety of functions both as structural and signaling molecules. Phenylalanine is first converted to cinnamic acid by deamination. It is followed by hydroxylation and frequent methylation to generate coumaric acid and other acids with a phenylpropane (C6-C3) unit. Reduction of the CoA-activated carboxyl groups of these acids results in the corresponding aldehydes and alcohols. The alcohols are called monolignols, the starting compounds for biosynthesis of lignin.

Monolignol biosynthesis, phenylalanine/tyrosine => monolignol (module M00039, complete in this genome)
1. L-Phenylalanine => trans-Cinnamate. L-Phenylalanine <=> trans-Cinnamate + Ammonia (R00697, EC 4.3.1.24). Catalysed by phenylalanine ammonia-lyase: 118052332, 118045919, 118048308, 118060001, 118060002.
2. trans-Cinnamate => 4-Coumarate. trans-Cinnamate + [Reduced NADPH---hemoprotein reductase] + Oxygen <=> 4-Coumarate + [Oxidized NADPH---hemoprotein reductase] + H2O (R02253, EC 1.14.14.91). Catalysed by trans-cinnamate 4-monooxygenase: 118042637, 118054034, 118044218.
3. New starting compound: L-Tyrosine => 4-Coumarate. Reaction R00737. No gene is listed for this step.
4. 4-Coumarate => p-Coumaroyl-CoA. ATP + 4-Coumarate + CoA <=> AMP + Diphosphate + p-Coumaroyl-CoA (R01616, EC 6.2.1.12). Catalysed by 4-coumarate--CoA ligase: 118053061, 118062687, 118042928, 118032475, 118053957, 118054715, 118044726, 118044727, 118044728, 118055998, 118057596, 118036342, 118061083, 118028670, 118048808.
5. p-Coumaroyl-CoA => 4-Hydroxycinnamyl aldehyde. 4-Hydroxycinnamyl aldehyde + CoA + NADP+ <=> p-Coumaroyl-CoA + NADPH + H+ (R01615, EC 1.2.1.44). Catalysed by cinnamoyl-CoA reductase: 118053528, 118053529, 118053532, 118054652, 118034044, 118034046, 118034052, 118034053, 118034054, 118034058, 118034059, 118034060.
6. 4-Hydroxycinnamyl aldehyde => 4-Coumaryl alcohol. 4-Hydroxycinnamyl aldehyde + NADPH + H+ <=> 4-Coumaryl alcohol + NADP+ (R07437, EC 1.1.1.195). Catalysed by cinnamyl-alcohol dehydrogenase: 118052663, 118052943, 118055351, 118059168, 118040756, 118040758; cinnamyl-alcohol dehydrogenase: 118044378, 118045311, 118045312, 118045313, 118045314, 118035882, 118035884, 118035886, 118035887, 118035890, 118057267, 118048576, 118061010, 118029499, 118029500, 118029502, 118029503, 118029504, 118029505, 118029506, 118029507, 118040810, 118040816, 118040820, 118040821, 118040832, 118040850.
7. From the product of step 4: p-Coumaroyl-CoA => 4-Coumaroylshikimate. p-Coumaroyl-CoA + Shikimate <=> CoA + 4-Coumaroylshikimate (R02416, EC 2.3.1.133). Catalysed by shikimate O-hydroxycinnamoyltransferase: 118030233, 118043146, 118053131, 118053604, 118054672, 118033504, 118034014, 118034341, 118034374, 118034380, 118046175, 118046176, 118047552, 118047645, 118047646, 118047648, 118058446, 118048835, 118048836, 118048923, 118060260, 118060261, 118060262, 118060268.
8. 4-Coumaroylshikimate => 5-O-Caffeoylshikimic acid. 4-Coumaroylshikimate + [Reduced NADPH---hemoprotein reductase] + Oxygen <=> 5-O-Caffeoylshikimic acid + [Oxidized NADPH---hemoprotein reductase] + H2O (R06582, EC 1.14.14.96). Catalysed by 5-O-(4-coumaroyl)-D-quinate 3'-monooxygenase: 118052995, 118033187, 118033188.
9. 5-O-Caffeoylshikimic acid => Caffeoyl-CoA. 5-O-Caffeoylshikimic acid + CoA <=> Caffeoyl-CoA + Shikimate (R07433, EC 2.3.1.133). Catalysed by shikimate O-hydroxycinnamoyltransferase: 118030233, 118043146, 118053131, 118053604, 118054672, 118033504, 118034014, 118034341, 118034374, 118034380, 118046175, 118046176, 118047552, 118047645, 118047646, 118047648, 118058446, 118048835, 118048836, 118048923, 118060260, 118060261, 118060262, 118060268.
10. Caffeoyl-CoA => Feruloyl-CoA. S-Adenosyl-L-methionine + Caffeoyl-CoA <=> S-Adenosyl-L-homocysteine + Feruloyl-CoA (R01942, EC 2.1.1.104). Catalysed by caffeoyl-CoA O-methyltransferase: 118054196, 118054411, 118055414, 118046454, 118059202.
11. Feruloyl-CoA => Coniferyl aldehyde. Coniferyl aldehyde + CoA + NADP+ <=> Feruloyl-CoA + NADPH + H+ (R02193, EC 1.2.1.44). Catalysed by cinnamoyl-CoA reductase: 118053528, 118053529, 118053532, 118054652, 118034044, 118034046, 118034052, 118034053, 118034054, 118034058, 118034059, 118034060.
12. Coniferyl aldehyde => Coniferyl alcohol. Coniferyl alcohol + NADP+ <=> Coniferyl aldehyde + NADPH + H+ (R02593, EC 1.1.1.195). Catalysed by cinnamyl-alcohol dehydrogenase: 118052663, 118052943, 118055351, 118059168, 118040756, 118040758; cinnamyl-alcohol dehydrogenase: 118044378, 118045311, 118045312, 118045313, 118045314, 118035882, 118035884, 118035886, 118035887, 118035890, 118057267, 118048576, 118061010, 118029499, 118029500, 118029502, 118029503, 118029504, 118029505, 118029506, 118029507, 118040810, 118040816, 118040820, 118040821, 118040832, 118040850.
13. From the product of step 11: Coniferyl aldehyde => 5-Hydroxyconiferaldehyde. Coniferyl aldehyde + NADPH + H+ + Oxygen <=> 5-Hydroxyconiferaldehyde + NADP+ + H2O (R06572, EC 1.14.13.-). Catalysed by ferulate-5-hydroxylase: 118063108, 118058964, 118029814.
14. 5-Hydroxyconiferaldehyde => Sinapoyl aldehyde. 5-Hydroxyconiferaldehyde + S-Adenosyl-L-methionine <=> Sinapoyl aldehyde + S-Adenosyl-L-homocysteine (R06576, EC 2.1.1.68). Catalysed by caffeic acid 3-O-methyltransferase / acetylserotonin O-methyltransferase / flavone 3'-O-methyltransferase: 118042464, 118063366, 118063469, 118063471, 118043955, 118043959, 118037805, 118040848, 118041177, 118041178.
15. Sinapoyl aldehyde => Sinapyl alcohol. Sinapyl alcohol + NADP+ <=> Sinapoyl aldehyde + NADPH + H+ (R03918, EC 1.1.1.195). Catalysed by cinnamyl-alcohol dehydrogenase: 118052663, 118052943, 118055351, 118059168, 118040756, 118040758; cinnamyl-alcohol dehydrogenase: 118044378, 118045311, 118045312, 118045313, 118045314, 118035882, 118035884, 118035886, 118035887, 118035890, 118057267, 118048576, 118061010, 118029499, 118029500, 118029502, 118029503, 118029504, 118029505, 118029506, 118029507, 118040810, 118040816, 118040820, 118040821, 118040832, 118040850.

Further reactions
trans-Cinnamate => Cinnamoyl-CoA. ATP + trans-Cinnamate + CoA <=> AMP + Diphosphate + Cinnamoyl-CoA (R02255, EC 6.2.1.12). Catalysed by 4-coumarate--CoA ligase: 118053061, 118062687, 118042928, 118032475, 118053957, 118054715, 118044726, 118044727, 118044728, 118055998, 118057596, 118036342, 118061083, 118028670, 118048808.
Cinnamoyl-CoA => Cinnamaldehyde. Cinnamaldehyde + CoA + NADP+ <=> Cinnamoyl-CoA + NADPH + H+ (R02506, EC 1.2.1.44). Catalysed by cinnamoyl-CoA reductase: 118053528, 118053529, 118053532, 118054652, 118034044, 118034046, 118034052, 118034053, 118034054, 118034058, 118034059, 118034060.
Cinnamoyl-CoA => p-Coumaroyl-CoA. Cinnamoyl-CoA + [Reduced NADPH---hemoprotein reductase] + Oxygen <=> p-Coumaroyl-CoA + [Oxidized NADPH---hemoprotein reductase] + H2O (R08815, EC 1.14.14.91). Catalysed by trans-cinnamate 4-monooxygenase: 118042637, 118054034, 118044218.
p-Coumaroyl-CoA => p-Coumaroyl quinic acid. p-Coumaroyl-CoA + Quinate <=> CoA + p-Coumaroyl quinic acid (R07432, EC 2.3.1.133). Catalysed by shikimate O-hydroxycinnamoyltransferase: 118030233, 118043146, 118053131, 118053604, 118054672, 118033504, 118034014, 118034341, 118034374, 118034380, 118046175, 118046176, 118047552, 118047645, 118047646, 118047648, 118058446, 118048835, 118048836, 118048923, 118060260, 118060261, 118060262, 118060268.
p-Coumaroyl quinic acid => Chlorogenate. p-Coumaroyl quinic acid + [Reduced NADPH---hemoprotein reductase] + Oxygen <=> Chlorogenate + [Oxidized NADPH---hemoprotein reductase] + H2O (R04342, EC 1.14.14.96). Catalysed by 5-O-(4-coumaroyl)-D-quinate 3'-monooxygenase: 118052995, 118033187, 118033188.
Chlorogenate => Caffeoyl-CoA. Caffeoyl-CoA + Quinate <=> CoA + Chlorogenate (R01945, EC 2.3.1.133). Catalysed by shikimate O-hydroxycinnamoyltransferase: 118030233, 118043146, 118053131, 118053604, 118054672, 118033504, 118034014, 118034341, 118034374, 118034380, 118046175, 118046176, 118047552, 118047645, 118047646, 118047648, 118058446, 118048835, 118048836, 118048923, 118060260, 118060261, 118060262, 118060268.
Caffeoyl-CoA => Caffeic aldehyde. Caffeic aldehyde + CoA + NADP+ <=> Caffeoyl-CoA + NADPH + H+ (R01941, EC 1.2.1.44). Catalysed by cinnamoyl-CoA reductase: 118053528, 118053529, 118053532, 118054652, 118034044, 118034046, 118034052, 118034053, 118034054, 118034058, 118034059, 118034060.
Caffeic aldehyde => Caffeyl alcohol. Caffeic aldehyde + NADPH + H+ <=> Caffeyl alcohol + NADP+ (R06571, EC 1.1.1.195). Catalysed by cinnamyl-alcohol dehydrogenase: 118052663, 118052943, 118055351, 118059168, 118040756, 118040758.
Caffeyl alcohol => Coniferyl alcohol. Caffeyl alcohol + S-Adenosyl-L-methionine <=> Coniferyl alcohol + S-Adenosyl-L-homocysteine (R06575, EC 2.1.1.68). Catalysed by caffeic acid 3-O-methyltransferase / acetylserotonin O-methyltransferase / flavone 3'-O-methyltransferase: 118042464, 118063366, 118063469, 118063471, 118043955, 118043959, 118037805, 118040848, 118041177, 118041178.
Coniferyl alcohol => Coniferin. UDP-glucose + Coniferyl alcohol <=> UDP + Coniferin (R02594, EC 2.4.1.111). Catalysed by coniferyl-alcohol glucosyltransferase: 118063254, 118063255, 118063256.
Coniferyl alcohol <=> Guaiacyl lignin (R02596, EC 1.11.1.7). Catalysed by peroxidase: 118030009, 118030460, 118030469, 118030470, 118030494, 118041807, 118052130, 118063083, 118042428, 118052503, 118052660, 118052778, 118052948, 118031295, 118031963, 118031983, 118031988, 118031996, 118043108, 118032103, 118032104, 118032108, 118032110, 118032142, 118032552, 118043432, 118054004, 118054020, 118054021, 118054022, 118033061, 118043951, 118043952, 118044307, 118054355, 118054989, 118044567, 118044686, 118044941, 118034584, 118045161, 118045167, 118045800, 118045860, 118035629, 118035630, 118035631, 118046967, 118046968, 118047208, 118036838, 118036913, 118047918, 118058072, 118058543, 118048143, 118058683, 118059085, 118037802, 118038138, 118048567, 118048994, 118059342, 118059344, 118049623, 118049694, 118049746, 118049747, 118049785, 118060062, 118060063, 118060064, 118028270, 118039296, 118039340, 118039838, 118050165, 118040016, 118040566, 118050708, 118050769, 118061805, 118061806, 118029891, 118051154, 118051375, 118051592, 118062444, 118062660; peroxiredoxin 6: 118062412.
Coniferyl alcohol => 5-Hydroxyconiferyl alcohol. Coniferyl alcohol + NADPH + H+ + Oxygen <=> 5-Hydroxyconiferyl alcohol + NADP+ + H2O (R06573, EC 1.14.13.-). Catalysed by ferulate-5-hydroxylase: 118063108, 118058964, 118029814.
5-Hydroxyconiferyl alcohol => Sinapyl alcohol. 5-Hydroxyconiferyl alcohol + S-Adenosyl-L-methionine <=> Sinapyl alcohol + S-Adenosyl-L-homocysteine (R06577, EC 2.1.1.68). Catalysed by caffeic acid 3-O-methyltransferase / acetylserotonin O-methyltransferase / flavone 3'-O-methyltransferase: 118042464, 118063366, 118063469, 118063471, 118043955, 118043959, 118037805, 118040848, 118041177, 118041178.
Sinapyl alcohol => Syringin. UDP-glucose + Sinapyl alcohol <=> UDP + Syringin (R03605, EC 2.4.1.111). Catalysed by coniferyl-alcohol glucosyltransferase: 118063254, 118063255, 118063256.
Sinapyl alcohol <=> Syringyl lignin (R03919, EC 1.11.1.7). Catalysed by peroxidase: 118030009, 118030460, 118030469, 118030470, 118030494, 118041807, 118052130, 118063083, 118042428, 118052503, 118052660, 118052778, 118052948, 118031295, 118031963, 118031983, 118031988, 118031996, 118043108, 118032103, 118032104, 118032108, 118032110, 118032142, 118032552, 118043432, 118054004, 118054020, 118054021, 118054022, 118033061, 118043951, 118043952, 118044307, 118054355, 118054989, 118044567, 118044686, 118044941, 118034584, 118045161, 118045167, 118045800, 118045860, 118035629, 118035630, 118035631, 118046967, 118046968, 118047208, 118036838, 118036913, 118047918, 118058072, 118058543, 118048143, 118058683, 118059085, 118037802, 118038138, 118048567, 118048994, 118059342, 118059344, 118049623, 118049694, 118049746, 118049747, 118049785, 118060062, 118060063, 118060064, 118028270, 118039296, 118039340, 118039838, 118050165, 118040016, 118040566, 118050708, 118050769, 118061805, 118061806, 118029891, 118051154, 118051375, 118051592, 118062444, 118062660; peroxiredoxin 6: 118062412.
5-Hydroxyconiferyl alcohol <=> 5-Hydroxy-guaiacyl lignin (R07443, EC 1.11.1.7). Catalysed by peroxidase: 118030009, 118030460, 118030469, 118030470, 118030494, 118041807, 118052130, 118063083, 118042428, 118052503, 118052660, 118052778, 118052948, 118031295, 118031963, 118031983, 118031988, 118031996, 118043108, 118032103, 118032104, 118032108, 118032110, 118032142, 118032552, 118043432, 118054004, 118054020, 118054021, 118054022, 118033061, 118043951, 118043952, 118044307, 118054355, 118054989, 118044567, 118044686, 118044941, 118034584, 118045161, 118045167, 118045800, 118045860, 118035629, 118035630, 118035631, 118046967, 118046968, 118047208, 118036838, 118036913, 118047918, 118058072, 118058543, 118048143, 118058683, 118059085, 118037802, 118038138, 118048567, 118048994, 118059342, 118059344, 118049623, 118049694, 118049746, 118049747, 118049785, 118060062, 118060063, 118060064, 118028270, 118039296, 118039340, 118039838, 118050165, 118040016, 118040566, 118050708, 118050769, 118061805, 118061806, 118029891, 118051154, 118051375, 118051592, 118062444, 118062660; peroxiredoxin 6: 118062412.
Caffeic aldehyde => Coniferyl aldehyde. Caffeic aldehyde + S-Adenosyl-L-methionine <=> Coniferyl aldehyde + S-Adenosyl-L-homocysteine (R06574, EC 2.1.1.68). Catalysed by caffeic acid 3-O-methyltransferase / acetylserotonin O-methyltransferase / flavone 3'-O-methyltransferase: 118042464, 118063366, 118063469, 118063471, 118043955, 118043959, 118037805, 118040848, 118041177, 118041178.
Coniferyl aldehyde => Ferulate. Coniferyl aldehyde + H2O + NAD+ <=> Ferulate + NADH + H+ (R05700, EC 1.2.1.68). Catalysed by coniferyl-aldehyde dehydrogenase: 118054143, 118050665.
Ferulate => Feruloyl-CoA. ATP + Ferulate + CoA <=> AMP + Diphosphate + Feruloyl-CoA (R02194, EC 6.2.1.12). Catalysed by 4-coumarate--CoA ligase: 118053061, 118062687, 118042928, 118032475, 118053957, 118054715, 118044726, 118044727, 118044728, 118055998, 118057596, 118036342, 118061083, 118028670, 118048808.
5-Hydroxyferuloyl-CoA => 5-Hydroxyconiferaldehyde. 5-Hydroxyferuloyl-CoA + NADPH + H+ <=> 5-Hydroxyconiferaldehyde + CoA + NADP+ (R06569, EC 1.2.1.44). Catalysed by cinnamoyl-CoA reductase: 118053528, 118053529, 118053532, 118054652, 118034044, 118034046, 118034052, 118034053, 118034054, 118034058, 118034059, 118034060.
5-Hydroxyconiferaldehyde => 5-Hydroxyconiferyl alcohol. 5-Hydroxyconiferaldehyde + NADPH + H+ <=> 5-Hydroxyconiferyl alcohol + NADP+ (R06570, EC 1.1.1.195). Catalysed by cinnamyl-alcohol dehydrogenase: 118052663, 118052943, 118055351, 118059168, 118040756, 118040758; cinnamyl-alcohol dehydrogenase: 118044378, 118045311, 118045312, 118045313, 118045314, 118035882, 118035884, 118035886, 118035887, 118035890, 118057267, 118048576, 118061010, 118029499, 118029500, 118029502, 118029503, 118029504, 118029505, 118029506, 118029507, 118040810, 118040816, 118040820, 118040821, 118040832, 118040850.
5-Hydroxyferuloyl-CoA => Sinapoyl-CoA. 5-Hydroxyferuloyl-CoA + S-Adenosyl-L-methionine <=> Sinapoyl-CoA + S-Adenosyl-L-homocysteine (R06578, EC 2.1.1.104). Catalysed by caffeoyl-CoA O-methyltransferase: 118054196, 118054411, 118055414, 118046454, 118059202.
Sinapoyl-CoA => Sinapoyl aldehyde. Sinapoyl aldehyde + CoA + NADP+ <=> Sinapoyl-CoA + NADPH + H+ (R02220, EC 1.2.1.44). Catalysed by cinnamoyl-CoA reductase: 118053528, 118053529, 118053532, 118054652, 118034044, 118034046, 118034052, 118034053, 118034054, 118034058, 118034059, 118034060.
Sinapoyl aldehyde => Sinapate. Sinapoyl aldehyde + NAD+ + H2O <=> Sinapate + NADH + H+ (R07441, EC 1.2.1.68). Catalysed by coniferyl-aldehyde dehydrogenase: 118054143, 118050665.
Sinapate => Sinapoyl-CoA. ATP + Sinapate + CoA <=> AMP + Diphosphate + Sinapoyl-CoA (R02221, EC 6.2.1.12). Catalysed by 4-coumarate--CoA ligase: 118053061, 118062687, 118042928, 118032475, 118053957, 118054715, 118044726, 118044727, 118044728, 118055998, 118057596, 118036342, 118061083, 118028670, 118048808.
Sinapoyl aldehyde => Sinapate. Sinapoyl aldehyde + NADP+ + H2O <=> Sinapate + NADPH + H+ (R07442, EC 1.2.1.68). Catalysed by coniferyl-aldehyde dehydrogenase: 118054143, 118050665.
Ferulate => 5-Hydroxyferulic acid. Ferulate + NADPH + H+ + Oxygen <=> 5-Hydroxyferulic acid + NADP+ + H2O (R07440, EC 1.14.13.-). Catalysed by ferulate-5-hydroxylase: 118063108, 118058964, 118029814.
5-Hydroxyferulic acid => Sinapate. S-Adenosyl-L-methionine + 5-Hydroxyferulic acid <=> S-Adenosyl-L-homocysteine + Sinapate (R02379, EC 2.1.1.68). Catalysed by caffeic acid 3-O-methyltransferase / acetylserotonin O-methyltransferase / flavone 3'-O-methyltransferase: 118042464, 118063366, 118063469, 118063471, 118043955, 118043959, 118037805, 118040848, 118041177, 118041178.
5-Hydroxyferulic acid => 5-Hydroxyferuloyl-CoA. 5-Hydroxyferulic acid + CoA + ATP <=> 5-Hydroxyferuloyl-CoA + AMP + Diphosphate (R06583, EC 6.2.1.12). Catalysed by 4-coumarate--CoA ligase: 118053061, 118062687, 118042928, 118032475, 118053957, 118054715, 118044726, 118044727, 118044728, 118055998, 118057596, 118036342, 118061083, 118028670, 118048808.
Coniferyl aldehyde => Ferulate. Coniferyl aldehyde + H2O + NADP+ <=> Ferulate + NADPH + H+ (R05701, EC 1.2.1.68). Catalysed by coniferyl-aldehyde dehydrogenase: 118054143, 118050665.
Caffeate => Caffeoyl-CoA. ATP + Caffeate + CoA <=> AMP + Diphosphate + Caffeoyl-CoA (R01943, EC 6.2.1.12). Catalysed by 4-coumarate--CoA ligase: 118053061, 118062687, 118042928, 118032475, 118053957, 118054715, 118044726, 118044727, 118044728, 118055998, 118057596, 118036342, 118061083, 118028670, 118048808.
Caffeate => Ferulate. S-Adenosyl-L-methionine + Caffeate <=> S-Adenosyl-L-homocysteine + Ferulate (R03366, EC 2.1.1.68). Catalysed by caffeic acid 3-O-methyltransferase / acetylserotonin O-methyltransferase / flavone 3'-O-methyltransferase: 118042464, 118063366, 118063469, 118063471, 118043955, 118043959, 118037805, 118040848, 118041177, 118041178.
4-Coumaryl alcohol => 4-Hydroxycinnamyl alcohol 4-D-glucoside. UDP-glucose + 4-Coumaryl alcohol <=> UDP + 4-Hydroxycinnamyl alcohol 4-D-glucoside (R04005, EC 2.4.1.111). Catalysed by coniferyl-alcohol glucosyltransferase: 118063254, 118063255, 118063256.
4-Coumaryl alcohol <=> p-Hydroxyphenyl lignin (R04007, EC 1.11.1.7). Catalysed by peroxidase: 118030009, 118030460, 118030469, 118030470, 118030494, 118041807, 118052130, 118063083, 118042428, 118052503, 118052660, 118052778, 118052948, 118031295, 118031963, 118031983, 118031988, 118031996, 118043108, 118032103, 118032104, 118032108, 118032110, 118032142, 118032552, 118043432, 118054004, 118054020, 118054021, 118054022, 118033061, 118043951, 118043952, 118044307, 118054355, 118054989, 118044567, 118044686, 118044941, 118034584, 118045161, 118045167, 118045800, 118045860, 118035629, 118035630, 118035631, 118046967, 118046968, 118047208, 118036838, 118036913, 118047918, 118058072, 118058543, 118048143, 118058683, 118059085, 118037802, 118038138, 118048567, 118048994, 118059342, 118059344, 118049623, 118049694, 118049746, 118049747, 118049785, 118060062, 118060063, 118060064, 118028270, 118039296, 118039340, 118039838, 118050165, 118040016, 118040566, 118050708, 118050769, 118061805, 118061806, 118029891, 118051154, 118051375, 118051592, 118062444, 118062660; peroxiredoxin 6: 118062412.
5-O-Caffeoylshikimic acid => Caffeate. 5-O-Caffeoylshikimic acid + H2O <=> Caffeate + Shikimate (R10701, EC 3.1.1.-). Catalysed by caffeoylshikimate esterase: 118041464, 118052227, 118045458, 118034894, 118046799, 118037919, 118059892, 118029735.

Compounds on the reference map, across all species
L-Phenylalanine; L-Tyrosine; p-Coumaroyl-CoA; Spermidine; Caffeoyl-CoA; Feruloyl-CoA; Sinapoyl-CoA; trans-Cinnamate; Sinapate; Cinnamoyl-CoA; Coniferyl alcohol; Coniferin; 4-Coumarate; Chlorogenate; Cinnamaldehyde; Sinapine; 1-O-Sinapoyl-beta-D-glucose; Caffeate; Ferulate; Syringin; Sinapyl alcohol; 4-Coumaryl alcohol; Coniferyl aldehyde; Sinapoyl malate; 4-Coumaroylshikimate; 3-(2-Carboxyethenyl)-cis,cis-muconate; 4-Hydroxycinnamyl aldehyde; Sinapoyl aldehyde; 5-Hydroxyferulic acid; 4-Hydroxystyrene; 4-Hydroxycinnamyl alcohol 4-D-glucoside; 4-Vinylcatechol; Anethole; 5-O-Caffeoylshikimic acid; Estragole; Eugenol; Methyleugenol; Isoeugenol; Methylisoeugenol; Caffeic aldehyde; 5-Hydroxyferuloyl-CoA; 5-Hydroxyconiferaldehyde; 5-Hydroxyconiferyl alcohol; Caffeyl alcohol; p-Coumaroyl quinic acid; p-Hydroxyphenyl lignin; Guaiacyl lignin; Syringyl lignin; 5-Hydroxy-guaiacyl lignin; Chavicol; N1,N5,N10-Tricoumaroyl spermidine; N1,N5,N10-Tricaffeoyl spermidine; N1,N5,N10-Triferuloyl spermidine; N1,N5,N10-Tri(hydroxyferuloyl) spermidine; N1,N5-Di(hydroxyferuloyl)-N10-sinapoyl spermidine; Coniferyl acetate; Isochavicol; Coumaryl acetate

Modules complete in this genome
Flavanone biosynthesis, phenylalanine => naringenin (M00137)
Monolignol biosynthesis, phenylalanine/tyrosine => monolignol (M00039)

Related pathways
Ubiquinone and other terpenoid-quinone biosynthesis; Phenylalanine, tyrosine and tryptophan biosynthesis; Flavonoid biosynthesis; Stilbenoid, diarylheptanoid and gingerol biosynthesis
